Organism: Methylocystis bryophila. Proteins placed by automatic annotation (unreviewed entries).

Other members. Genes: B1812_08670 (A0A1W6MUA5), B1812_10430 (A0A1W6MUZ1), B1812_11575 (A0A1W6MVI8), B1812_17970 (A0A1W6MYJ9)

Pathway: osmoregulated periplasmic glucan (OPG) biosynthesis (glycan metabolism) in Methylocystis bryophila.
